Gluconeogenesis in Flavobacterium cucumis

Class: Carbohydrate biosynthesis. Proteins placed by automatic annotation (unreviewed entries).

Member: glucose-6-phosphate isomerase (EC 5.3.1.9). Genes: pgi (SAMN05443547_0929, A0A1M7ZUP1)
  alpha-D-glucose 6-phosphate = beta-D-fructose 6-phosphate [RHEA:11816]
Member: triose-phosphate isomerase (EC 5.3.1.1). Genes: tpiA (SAMN05443547_2476, A0A1M7ZYZ3)
  D-glyceraldehyde 3-phosphate = dihydroxyacetone phosphate [RHEA:18585]
Member: phosphoenolpyruvate carboxykinase (ATP) (EC 4.1.1.49). Genes: pckA (SAMN05443547_0530, A0A1M7ZTS2)
  oxaloacetate + ATP = phosphoenolpyruvate + ADP + CO2 [RHEA:18617]
